A KEGG organism pathway
Organism: Simonsiella muelleri (Prokaryotes > Bacteria > Betaproteobacteria > Simonsiella)
Derived from the reference map by orthology, which does not show that the pathway is active here.

Interactions and regulation (reference wiring, genes placed by orthology):
- BWP33_09755 [cheA]/BWP33_01380 [cheA] activates BWP33_01395 [cheY]/BWP33_09750 [cheY] by phosphorylation.
- BWP33_09745 [cheX] inhibits BWP33_01395 [cheY]/BWP33_09750 [cheY] by dephosphorylation.
- Dipeptide activates BWP33_04790 [dppA].

Genes:
- BWP33_04790: ABC transporter substrate-binding protein [K12368]
- BWP33_09755: chemotaxis protein CheA [K03407; EC 2.7.13.3]
- BWP33_01380: hypothetical protein [K03407; EC 2.7.13.3]
- BWP33_01395: response regulator [K03413]
- BWP33_09750: response regulator [K03413]
- BWP33_09745: chemotaxis protein CheX [K03409]

Name of this pathway: Bacterial chemotaxis - Simonsiella muelleri
KEGG pathway smur02030
Class: Cellular Processes > Cell motility
